Molybdopterin biosynthesis in Pelolinea submarina

Class: Cofactor biosynthesis. Proteins placed by automatic annotation (unreviewed entries).

Member: molybdopterin molybdotransferase (EC 2.10.1.1). Genes: DFR64_1182 (A0A347ZS50), DFR64_1181 (A0A347ZS51), DFR64_0461 (A0A347ZU33)
  adenylyl-molybdopterin + molybdate = Mo-molybdopterin + AMP + H(+) [RHEA:35047]
Member: cyclic pyranopterin monophosphate synthase (EC 4.6.1.17). Genes: moaC (DFR64_1183, A0A347ZS49)
  (8S)-3',8-cyclo-7,8-dihydroguanosine 5'-triphosphate = cyclic pyranopterin phosphate + diphosphate [RHEA:49580]
Other members. Genes: DFR64_1185 (A0A347ZS47)
